Protein lipoylation via exogenous pathway in Fusarium acutatum

Class: Protein modification. Proteins placed by automatic annotation (unreviewed entries).

Other members. Genes: FACUT_8245 (A0A8H4NDY5)
